# Potri.004G116100 targets

Organism: Populus trichocarpa
Source: PlantRegMap
Method: promoter motif matches that lie in conserved elements or pass the FunTFBS conservation filter

Targets with a functional binding site (FunTFBS) (88):
Potri.005G157300, Potri.001G037300, Potri.T114300, Potri.012G058400, Potri.016G115200, Potri.006G264100, Potri.005G173400, Potri.007G050300, Potri.010G147700, Potri.007G038000, Potri.001G164700, Potri.002G105000, Potri.008G161100, Potri.008G025800, Potri.018G025600, Potri.005G063700, Potri.001G057900, Potri.011G096500, Potri.005G041100, Potri.008G096400, Potri.010G187900, Potri.017G118900, Potri.007G050800, Potri.001G328300, Potri.002G193300,
Potri.017G111400, Potri.001G252600, Potri.010G110000, Potri.014G118300, Potri.003G119700, Potri.004G048300, Potri.001G094700, Potri.002G110800, Potri.009G151500, Potri.010G091800, Potri.010G078400, Potri.001G079200, Potri.015G117300, Potri.013G040700, Potri.004G167500, Potri.007G146500, Potri.016G075600, Potri.005G201800, Potri.001G404400, Potri.011G074300, Potri.006G180600, Potri.005G007300, Potri.013G147500, Potri.015G054600, Potri.007G015200,
Potri.002G257100, Potri.005G232000, Potri.014G019800, Potri.002G103100, Potri.013G001100, Potri.010G225400, Potri.002G135900, Potri.014G094200, Potri.004G038000, Potri.014G139900, Potri.004G201500, Potri.011G030100, Potri.004G175400, Potri.016G024400, Potri.016G007400, Potri.019G079500, Potri.016G055100, Potri.005G089200, Potri.001G101400, Potri.008G076500, Potri.009G093900, Potri.005G209400, Potri.008G121200, Potri.013G004100, Potri.T043500,
Potri.T104000, Potri.001G375700, Potri.010G149300, Potri.016G001000, Potri.015G054300, Potri.001G063100, Potri.005G112200, Potri.T063500, Potri.002G136000, Potri.004G123200, Potri.010G209900, Potri.006G190400, Potri.014G094800

Targets with a motif in a conserved element (171):
Potri.004G097700, Potri.010G101100, Potri.001G025100, Potri.013G025800, Potri.014G044500, Potri.003G047700, Potri.013G092500, Potri.009G119400, Potri.008G181800, Potri.006G267700, Potri.012G038500, Potri.015G077100, Potri.002G087000, Potri.008G157800, Potri.008G112400, Potri.004G156000, Potri.002G116600, Potri.001G066800, Potri.008G085500, Potri.008G203400, Potri.006G079600, Potri.015G071800, Potri.005G169200, Potri.010G025100, Potri.009G140000,
Potri.008G009800, Potri.001G442900, Potri.004G170800, Potri.010G129200, Potri.011G169300, Potri.T016300, Potri.002G030500, Potri.008G152800, Potri.008G056700, Potri.012G066600, Potri.005G174000, Potri.006G157100, Potri.013G143300, Potri.003G194800, Potri.018G083100, Potri.009G074100, Potri.014G086500, Potri.018G003600, Potri.009G040300, Potri.019G013400, Potri.006G120800, Potri.016G071300, Potri.008G107800, Potri.019G049200, Potri.001G062000,
Potri.008G188200, Potri.014G106000, Potri.005G121900, Potri.006G233800, Potri.006G059900, Potri.002G064900, Potri.018G016400, Potri.005G259300, Potri.018G149100, Potri.T071300, Potri.015G062200, Potri.009G007900, Potri.005G214800, Potri.016G105000, Potri.008G188400, Potri.001G183100, Potri.003G126000, Potri.007G035200, Potri.019G130100, Potri.017G026500, Potri.013G136600, Potri.004G020400, Potri.011G112400, Potri.010G108200, Potri.006G212700,
Potri.003G163200, Potri.001G000500, Potri.014G159300, Potri.016G013900, Potri.006G095300, Potri.006G200300, Potri.019G109300, Potri.001G066700, Potri.002G104100, Potri.006G127400, Potri.003G115200, Potri.019G110500, Potri.014G125900, Potri.016G090500, Potri.011G163700, Potri.001G424600, Potri.009G038300, Potri.015G091100, Potri.006G243300, Potri.005G204300, Potri.010G099200, Potri.001G294300, Potri.008G129100, Potri.010G238400, Potri.004G164400,
Potri.017G064700, Potri.004G117100, Potri.005G139900, Potri.010G058200, Potri.017G013500, Potri.003G039600, Potri.008G005100, Potri.014G168800, Potri.011G074900, Potri.002G247500, Potri.002G162200, Potri.011G075000, Potri.018G025500, Potri.010G044100, Potri.005G090300, Potri.005G055300, Potri.001G326300, Potri.015G015700, Potri.008G214500, Potri.009G101600, Potri.010G124200, Potri.010G100700, Potri.011G076900, Potri.006G180500, Potri.001G081400,
Potri.005G199500, Potri.010G030700, Potri.019G095000, Potri.001G074300, Potri.006G055400, Potri.018G142100, Potri.001G434600, Potri.004G048900, Potri.008G142400, Potri.001G307800, Potri.002G080000, Potri.013G147100, Potri.008G062200, Potri.004G125300, Potri.006G158400, Potri.012G131500, Potri.010G113300, Potri.001G135300, Potri.001G461400, Potri.006G060400, Potri.007G089000, Potri.006G135600, Potri.001G002300, Potri.011G137500, Potri.008G056000,
Potri.002G045000, Potri.006G021200, Potri.009G117300, Potri.012G128400, Potri.T134300, Potri.009G122800, Potri.005G112000, Potri.010G170500, Potri.005G223200, Potri.013G011800, Potri.016G091000, Potri.003G037400, Potri.002G160900, Potri.005G017300, Potri.002G137000, Potri.006G246900, Potri.007G076500, Potri.001G190800, Potri.001G163100, Potri.010G008800, Potri.006G254000
